Pathway: Phosphotransferase system (PTS) - Vibrio diabolicus
KEGG pathway vdb02060
Organism: Vibrio diabolicus (Prokaryotes > Bacteria > other Gammaproteobacteria > Vibrio)
The steps and any description are KEGG's general ones. This genome's genes are matched to them by orthology.
Class: Environmental Information Processing > Membrane transport

The phosphoenolpyruvate (PEP)-dependent phosphotransferase system (PTS) is a major mechanism used by bacteria for uptake of carbohydrates, particularly hexoses, hexitols, and disaccharides, where the source of energy is from PEP. The PTS consists of two general components, enzyme I (EI) and histidine phosphocarrier protein (HPr), and of membrane-bound sugar specific permeases (enzymes II). Each enzyme II (EII) complex consists of one or two hydrophobic integral membrane domains (domains C and D) and two hydrophilic domains (domains A and B). EII complexes may exist as distinct proteins or as a single multidomain protein. The PTS catalyzes the uptake of carbohydrates and their conversion into their respective phosphoesters during transport. There are four successive phosphoryl transfers in the PTS. Initial autophosphorylation of EI, using PEP as a substrate, is followed by transfer of the phosphoryl group from EI to HPr. EIIA catalyzes the self-phosphoryl transfer from HPr after which the phosphoryl group is transferred to histidine or cysteine residues of EIIB. The sugar is transported through the membrane-bound EIIC and is phosphorylated by the appropriate sugar-specific EIIB.

Interactions and regulation (reference wiring, genes placed by orthology)
* AL552_12365 [ptsI] activates AL552_12370 [ptsH] by phosphorylation.
* AL552_12370 [ptsH] activates the complex of AL552_12360 [crr] + AL552_03535 [ptsG]/AL552_18855 [ptsG], AL552_12360 [crr], AL552_04985 [scrA], the complex of AL552_11845 [treB] + AL552_12360 [crr], the complex of AL552_03230 [murP] + AL552_12360 [crr], the complex of AL552_21980 [celB] + AL552_21985 [celA] + AL552_21975 [celC], AL552_00905 [cmtB]/AL552_00900 [mtlA]/AL552_10265 [mtlA] and the complex of AL552_02120 [ulaA] + cmtB + AL552_02115 [ulaB] by phosphorylation.
* The complex of AL552_12360 [crr] + AL552_03535 [ptsG]/AL552_18855 [ptsG] is linked to D-Glucose 6-phosphate (relation type not given).
* AL552_12360 [crr] is linked to Maltose 6'-phosphate/D-Glucose 6-phosphate (relation type not given).
* AL552_04985 [scrA] is linked to Sucrose 6-phosphate (relation type not given).
* AL552_12360 [crr] is linked to Arbutin 6-phosphate/Salicin 6-phosphate/6-Phospho-beta-D-glucosyl-(1,4)-D-glucose (relation type not given).
* The complex of AL552_03230 [murP] + AL552_12360 [crr] is linked to N-Acetylmuramic acid 6-phosphate (relation type not given).
* The complex of AL552_11845 [treB] + AL552_12360 [crr] is linked to alpha,alpha'-Trehalose 6-phosphate (relation type not given).
* AL552_00905 [cmtB]/AL552_00900 [mtlA]/AL552_10265 [mtlA] is linked to D-Mannitol 1-phosphate (relation type not given).
* The complex of AL552_02120 [ulaA] + cmtB + AL552_02115 [ulaB] is linked to L-Ascorbate 6-phosphate (relation type not given).
* The complex of AL552_21980 [celB] + AL552_21985 [celA] + AL552_21975 [celC] is linked to N,N'-Diacetylchitobiose 6'-phosphate/6-Phospho-beta-D-glucosyl-(1,4)-D-glucose (relation type not given).
* AL552_12365 [ptsI] activates ptsP/AL552_06775 [fruB]/AL552_12370 [ptsH] by phosphorylation.
* ptsP/AL552_06775 [fruB]/AL552_12370 [ptsH] activates AL552_06765 [fruA]/AL552_01445 [fruAb]/AL552_01795 [fruB] by phosphorylation.
* D-Glucose is linked to the complex of AL552_12360 [crr] + AL552_03535 [ptsG]/AL552_18855 [ptsG] (relation type not given).
* Maltose/D-Glucose is linked to AL552_12360 [crr] (relation type not given).
* AL552_10925 [ptsP] activates AL552_22175 [ptsO] by phosphorylation.
* AL552_22175 [ptsO] activates ptsN/AL552_01450 [ptsN] by phosphorylation.
* Sucrose is linked to AL552_04985 [scrA] (relation type not given).
* Arbutin/Salicin/Cellobiose is linked to AL552_12360 [crr] (relation type not given).
* Nitrogen is linked to ptsN/AL552_01450 [ptsN] (relation type not given).
* alpha,alpha-Trehalose is linked to the complex of AL552_11845 [treB] + AL552_12360 [crr] (relation type not given).
* N-Acetylmuramate is linked to the complex of AL552_03230 [murP] + AL552_12360 [crr] (relation type not given).
* Mannitol is linked to AL552_00905 [cmtB]/AL552_00900 [mtlA]/AL552_10265 [mtlA] (relation type not given).
* Ascorbate is linked to the complex of AL552_02120 [ulaA] + cmtB + AL552_02115 [ulaB] (relation type not given).
* Cellobiose/Chitobiose is linked to the complex of AL552_21980 [celB] + AL552_21985 [celA] + AL552_21975 [celC] (relation type not given).

Genes
* AL552_12365: phosphoenolpyruvate-protein phosphotransferase PtsI [K08483; EC 2.7.3.9]
* AL552_12370: HPr family phosphocarrier protein [K02784]
* AL552_12360: PTS glucose transporter subunit IIA [K02777; EC 2.7.1.-]
* AL552_03535: PTS glucose transporter subunit IIBC [K02779; EC 2.7.1.199]
* AL552_18855: PTS glucose transporter subunit IIBC [K02779; EC 2.7.1.199]
* AL552_04985: PTS maltose transporter subunit IIBC [K02810; EC 2.7.1.211]
* AL552_05800: alpha-glucoside-specific phosphotransferase enzyme IIB component [K02750; EC 2.7.1.208, 2.7.1.-]
* AL552_11845: PTS trehalose transporter subunit IIBC [K02819; EC 2.7.1.201]
* AL552_03230: PTS N-acetylmuramic acid transporter subunits IIBC [K11192; EC 2.7.1.192]
* AL552_00905: PTS mannitol transporter subunit IIA [K02798; EC 2.7.1.197]
* AL552_00900: PTS mannitol transporter subunit IICBA [K02800; EC 2.7.1.197]
* AL552_10265: PTS mannitol transporter subunit IICBA [K02800; EC 2.7.1.197]
* AL552_21975: PTS lactose/cellobiose transporter subunit IIA [K02759; EC 2.7.1.196, 2.7.1.205]
* AL552_21985: PTS sugar transporter subunit IIB [K02760; EC 2.7.1.196, 2.7.1.205]
* AL552_21980: PTS sugar transporter [K02761]
* cmtB (AL552_02110): PTS mannitol transporter subunit IIA [K02821; EC 2.7.1.194]
* AL552_02115: PTS ascorbate transporter subunit IIB [K02822; EC 2.7.1.194]
* AL552_02120: PTS ascorbate transporter subunit IIC [K03475]
* AL552_06775: bifunctional PTS fructose transporter subunit IIA/HPr protein [K11183; EC 2.7.1.202]
* ptsP (AL552_10245): phosphoenolpyruvate--protein phosphotransferase [K23993; EC 2.7.3.9, 2.7.1.202]
* AL552_06765: PTS fructose transporter subunit IIBC [K02770; EC 2.7.1.202]
* AL552_01445: PTS fructose transporter subunit IIB [K02769; EC 2.7.1.202]
* AL552_01795: PTS fructose transporter subunit IIA [K02768; EC 2.7.1.202]
* AL552_10925: phosphoenolpyruvate-protein phosphotransferase PtsP [K08484; EC 2.7.3.9]
* AL552_22175: HPr family phosphocarrier protein [K08485]
* AL552_01450: PTS fructose transporter subunit IIA [K02806; EC 2.7.1.-]
* ptsN (AL552_22165): PTS IIA-like nitrogen-regulatory protein PtsN [K02806; EC 2.7.1.-]
